EMBL GEMs Frateuria terrea CGMCC 1 7053: Galactose metabolism
Organism: Frateuria terrea CGMCC 1 7053
3 reactions and 2 genes.
The model file names no subsystems; reactions are grouped by the subsystem or pathway that their identifiers have in BiGG, VMH, KEGG or MetaCyc, so a group may be only a fragment of its pathway.

- H2O + Raffinose => D-Galactose + Sucrose in the cytosol. Raffinose galactohydrolase (EC 3.2.1.22), encoded by WP_091340482.1.
- H2O + Tryptophanyl-beta-D-glucuronide => D-Glucuronate + H+ + L-Tryptophan in the cytosol. Beta-glucuronidase (tryptophanyl), encoded by WP_091340356.1.
- L-Tryptophan + UDP-D-glucuronate <=> UDP + Tryptophanyl-beta-D-glucuronide in the cytosol. Glucuronosyltransferase (tryptophanyl), no gene assigned.